Organism: Aegilops tauschii
Source: MapMan bin assignment (PLAZA 5.0)

Genes assigned to this bin (2):
- AET5Gv20528000
- AET7Gv20490600

MapMan bin: RNA biosynthesis > RNA polymerase II-dependent transcription > transcription co-activation > TAF module shared with SAGA/TFIId complexes > component TAF10
Identifier: 15.3.4.1.4
Parent bin: RNA biosynthesis > RNA polymerase II-dependent transcription > transcription co-activation > TAF module shared with SAGA/TFIId complexes
